Pathway: Pantothenate and CoA biosynthesis - Candidatus Vallotiella hemipterorum
KEGG pathway vtr00770
Organism: Candidatus Vallotiella hemipterorum (Prokaryotes > Bacteria > Betaproteobacteria > Vallotiella)
Genes are placed on KEGG's reference pathway by orthology. The organism may not use every step.
Class: Metabolism > Metabolism of cofactors and vitamins

## Coenzyme A biosynthesis, pantothenate => CoA (module M00120, complete in this genome)
(1) Pantothenate => D-4'-Phosphopantothenate. ATP + Pantothenate <=> ADP + D-4'-Phosphopantothenate (R03018, EC 2.7.1.33). Catalysed by type III pantothenate kinase: coaX (MYVALT_G_00860).
(2) D-4'-Phosphopantothenate => (R)-4'-Phosphopantothenoyl-L-cysteine. CTP + D-4'-Phosphopantothenate + L-Cysteine <=> CMP + Diphosphate + (R)-4'-Phosphopantothenoyl-L-cysteine (R04231, EC 6.3.2.5). Catalysed by phosphopantothenoylcysteine decarboxylase / phosphopantothenate---cysteine ligase: coaBC (MYVALT_F_01130).
(3) (R)-4'-Phosphopantothenoyl-L-cysteine => Pantetheine 4'-phosphate. (R)-4'-Phosphopantothenoyl-L-cysteine <=> Pantetheine 4'-phosphate + CO2 (R03269, EC 4.1.1.36). Catalysed by phosphopantothenoylcysteine decarboxylase / phosphopantothenate---cysteine ligase: coaBC.
(4) Pantetheine 4'-phosphate <=> Dephospho-CoA. ATP + Pantetheine 4'-phosphate <=> Diphosphate + Dephospho-CoA (R03035, EC 2.7.7.3). Catalysed by pantetheine-phosphate adenylyltransferase: coaD (MYVALT_G_01080).
(5) Dephospho-CoA => CoA. ATP + Dephospho-CoA <=> ADP + CoA (R00130, EC 2.7.1.24). Catalysed by dephospho-CoA kinase: coaE (MYVALT_F_00190).

## Pantothenate biosynthesis, valine/L-aspartate => pantothenate (module M00119, partly present)
(1) L-Valine <=> 3-Methyl-2-oxobutanoic acid. L-Valine + 2-Oxoglutarate <=> 3-Methyl-2-oxobutanoic acid + L-Glutamate (R01214, EC 2.6.1.42). Catalysed by branched-chain amino acid aminotransferase: ilvE (MYVALT_G_01750).
(2) 3-Methyl-2-oxobutanoic acid => 2-Dehydropantoate. 5,10-Methylenetetrahydrofolate + 3-Methyl-2-oxobutanoic acid + H2O <=> Tetrahydrofolate + 2-Dehydropantoate (R01226, EC 2.1.2.11). Catalysed by 3-methyl-2-oxobutanoate hydroxymethyltransferase: panB (MYVALT_F_00860).
(3) 2-Dehydropantoate <=> (R)-Pantoate. Reaction R02472. No gene is listed for this step.
(4) New starting compound: L-Aspartate => beta-Alanine. Reaction R00489. No gene is listed for this step.
(5) (R)-Pantoate + beta-Alanine => Pantothenate. ATP + (R)-Pantoate + beta-Alanine <=> AMP + Diphosphate + Pantothenate (R02473, EC 6.3.2.1). Catalysed by pantoate--beta-alanine ligase: panC (MYVALT_F_01350).

## Further reactions
* CoA + Apo-[acyl-carrier protein] => Acyl-carrier protein + Adenosine 3',5'-bisphosphate. CoA + Apo-[acyl-carrier protein] <=> Adenosine 3',5'-bisphosphate + Acyl-carrier protein (R01625, EC 2.7.8.-). Catalysed by 4'-phosphopantetheinyl transferase: MYVALT_H_00300.
* Pyruvate => (S)-2-Acetolactate. (S)-2-Acetolactate + CO2 <=> 2 Pyruvate (R00226, EC 2.2.1.6). Catalysed by acetolactate synthase I/II/III large subunit: ilvI (MYVALT_F_01680); acetolactate synthase I/III small subunit: ilvH (MYVALT_F_01690).
* (S)-2-Acetolactate => (R)-2,3-Dihydroxy-3-methylbutanoate. (R)-2,3-Dihydroxy-3-methylbutanoate + NADP+ <=> (S)-2-Acetolactate + NADPH + H+ (R04439, EC 1.1.1.86). Catalysed by ketol-acid reductoisomerase: ilvC (MYVALT_F_01700).
* (R)-2,3-Dihydroxy-3-methylbutanoate => 3-Methyl-2-oxobutanoic acid. (R)-2,3-Dihydroxy-3-methylbutanoate <=> 3-Methyl-2-oxobutanoic acid + H2O (R04441, EC 4.2.1.9). Catalysed by dihydroxy-acid dehydratase: ilvD (MYVALT_F_01310).
* Pantetheine => Pantetheine 4'-phosphate. ATP + Pantetheine <=> ADP + Pantetheine 4'-phosphate (R02971, EC 2.7.1.33). Catalysed by type III pantothenate kinase: coaX.
* N-((R)-Pantothenoyl)-L-cysteine => (R)-4'-Phosphopantothenoyl-L-cysteine. ATP + N-((R)-Pantothenoyl)-L-cysteine <=> ADP + (R)-4'-Phosphopantothenoyl-L-cysteine (R04391, EC 2.7.1.33). Catalysed by type III pantothenate kinase: coaX.

## Compounds on the reference map, across all species
CoA; Pyruvate; L-Aspartate; Adenosine 3',5'-bisphosphate; L-Cysteine; beta-Alanine; Uracil; 3-Methyl-2-oxobutanoic acid; L-Valine; Acyl-carrier protein; 5,6-Dihydrouracil; (R)-Pantoate; Spermine; Pantetheine; Pantothenate; Dephospho-CoA; 2-Dehydropantoate; (R)-4-Dehydropantoate; (R)-3,3-Dimethylmalate; Pantetheine 4'-phosphate; 3-Ureidopropionate; D-4'-Phosphopantothenate; Apo-[acyl-carrier protein]; N-((R)-Pantothenoyl)-L-cysteine; (R)-2,3-Dihydroxy-3-methylbutanoate; (R)-4'-Phosphopantothenoyl-L-cysteine; 3-Aminopropanal; Pantothenol; (S)-2-Acetolactate; (R)-4-Phosphopantoate

## Modules complete in this genome
* Valine/isoleucine biosynthesis, pyruvate => valine / 2-oxobutanoate => isoleucine (M00019)
* Coenzyme A biosynthesis, pantothenate => CoA (M00120)

## Related pathways
* Glycolysis / Gluconeogenesis; Pyrimidine metabolism; Alanine, aspartate and glutamate metabolism; Cysteine and methionine metabolism; Arginine and proline metabolism; Propanoate metabolism
